A KEGG organism pathway
Organism: Methylocystis echinoides (Prokaryotes > Bacteria > Alphaproteobacteria > Methylocystis)
Derived from the reference map by orthology, which does not show that the pathway is active here.
Only part of this genome's gene assignments is listed here.

## Reactions
4-Methyl-2-oxopentanoate + Thiamin diphosphate => 3-Methyl-1-hydroxybutyl-ThPP. 4-Methyl-2-oxopentanoate + Thiamin diphosphate <=> 3-Methyl-1-hydroxybutyl-ThPP + CO2 (R07601, EC 1.2.4.4). Catalysed by 2-oxoisovalerate dehydrogenase E1 component subunit alpha: pdhA (RVU70_11640).
3-Methyl-1-hydroxybutyl-ThPP + Enzyme N6-(lipoyl)lysine <=> [Dihydrolipoyllysine-residue (2-methylpropanoyl)transferase] S-(3-methylbutanoyl)dihydrolipoyllysine + Thiamin diphosphate (R07602, EC 1.2.4.4). Catalysed by 2-oxoisovalerate dehydrogenase E1 component subunit alpha: pdhA.
Propanoyl-CoA => (S)-Methylmalonyl-CoA. ATP + Propanoyl-CoA + HCO3- <=> ADP + Orthophosphate + (S)-Methylmalonyl-CoA (R01859, EC 6.4.1.3). Catalysed by propionyl-CoA carboxylase alpha subunit: RVU70_14600.
(S)-Methylmalonyl-CoA <=> (R)-Methylmalonyl-CoA. (R)-Methylmalonyl-CoA <=> (S)-Methylmalonyl-CoA (R02765, EC 5.1.99.1). Catalysed by methylmalonyl-CoA/ethylmalonyl-CoA epimerase: mce (RVU70_11135).
3-Methyl-2-oxobutanoic acid + Thiamin diphosphate => 2-Methyl-1-hydroxypropyl-ThPP. 3-Methyl-2-oxobutanoic acid + Thiamin diphosphate <=> 2-Methyl-1-hydroxypropyl-ThPP + CO2 (R07599, EC 1.2.4.4). Catalysed by 2-oxoisovalerate dehydrogenase E1 component subunit alpha: pdhA.
2-Methyl-1-hydroxypropyl-ThPP + Enzyme N6-(lipoyl)lysine <=> [Dihydrolipoyllysine-residue (2-methylpropanoyl)transferase] S-(2-methylpropanoyl)dihydrolipoyllysine + Thiamin diphosphate (R07600, EC 1.2.4.4). Catalysed by 2-oxoisovalerate dehydrogenase E1 component subunit alpha: pdhA.
(S)-3-Methyl-2-oxopentanoic acid + Thiamin diphosphate => 2-Methyl-1-hydroxybutyl-ThPP. (S)-3-Methyl-2-oxopentanoic acid + Thiamin diphosphate <=> 2-Methyl-1-hydroxybutyl-ThPP + CO2 (R07603, EC 1.2.4.4). Catalysed by 2-oxoisovalerate dehydrogenase E1 component subunit alpha: pdhA.
Enzyme N6-(lipoyl)lysine + 2-Methyl-1-hydroxybutyl-ThPP => [Dihydrolipoyllysine-residue (2-methylpropanoyl)transferase] S-(2-methylbutanoyl)dihydrolipoyllysine + Thiamin diphosphate. 2-Methyl-1-hydroxybutyl-ThPP + Enzyme N6-(lipoyl)lysine <=> [Dihydrolipoyllysine-residue (2-methylpropanoyl)transferase] S-(2-methylbutanoyl)dihydrolipoyllysine + Thiamin diphosphate (R07604, EC 1.2.4.4). Catalysed by 2-oxoisovalerate dehydrogenase E1 component subunit alpha: pdhA.
Acetyl-CoA <=> Acetoacetyl-CoA. 2 Acetyl-CoA <=> CoA + Acetoacetyl-CoA (R00238, EC 2.3.1.9). Catalysed by acetyl-CoA C-acetyltransferase: RVU70_03810.
(S)-3-Hydroxyisobutyrate <=> (S)-Methylmalonate semialdehyde. (S)-3-Hydroxyisobutyrate + NAD+ <=> (S)-Methylmalonate semialdehyde + NADH + H+ (R05066, EC 1.1.1.31). Catalysed by 3-hydroxyisobutyrate dehydrogenase: mmsB (RVU70_11560).
2-Methyl-3-oxopropanoate => Propanoyl-CoA. 2-Methyl-3-oxopropanoate + CoA + NAD+ <=> Propanoyl-CoA + CO2 + NADH + H+ (R00922, EC 1.2.1.27). Catalysed by malonate-semialdehyde dehydrogenase (acetylating) / methylmalonate-semialdehyde dehydrogenase: RVU70_11565.

The pathway described above: Valine, leucine and isoleucine degradation - Methylocystis echinoides
KEGG pathway meci00280
Class: Metabolism > Amino acid metabolism

## Modules complete in this genome
Leucine degradation, leucine => acetoacetate + acetyl-CoA (M00036)
